Enzyme classification > EC_2 transferases > EC_2.7 transferase transferring phosphorus-containing group
Cardamine hirsuta, MapMan bin assignment (PLAZA 5.0)

Identifier: 50.2.7
Parent bin: Enzyme classification > EC_2 transferases

Genes assigned to this bin (303):
CARHR259510, CARHR120310, CARHR018000, CARHR154240, CARHR230600, CARHR138020, CARHR059090, CARHR082720, CARHR263910, CARHR168010, CARHR114280, CARHR161650, CARHR167850, CARHR051060, CARHR164950, CARHR119370, CARHR130870, CARHR273700, CARHR064000, CARHR263450, CARHR253350, CARHR059150, CARHR219840, CARHR254410, CARHR182030,
CARHR196770, CARHR264000, CARHR038050, CARHR007330, CARHR143970, CARHR263900, CARHR258870, CARHR230360, CARHR043740, CARHR230380, CARHR249150, CARHR230610, CARHR167860, CARHR272980, CARHR167820, CARHR091190, CARHR230550, CARHR194490, CARHR287710, CARHR139750, CARHR154540, CARHR150420, CARHR262970, CARHR273220, CARHR154560,
CARHR205540, CARHR137670, CARHR168040, CARHR011340, CARHR272350, CARHR012860, CARHR122190, CARHR042000, CARHR109690, CARHR109670, CARHR137020, CARHR273200, CARHR059310, CARHR122200, CARHR029450, CARHR237280, CARHR273230, CARHR167990, CARHR120070, CARHR201040, CARHR116170, CARHR042040, CARHR018520, CARHR116140, CARHR154780,
CARHR263420, CARHR257310, CARHR050380, CARHR041980, CARHR109280, CARHR279180, CARHR168000, CARHR050010, CARHR273210, CARHR237270, CARHR059080, CARHR154490, CARHR059320, CARHR160130, CARHR250670, CARHR151970, CARHR110520, CARHR160230, CARHR289220, CARHR273130, CARHR273720, CARHR115850, CARHR059260, CARHR217580, CARHR122240,
CARHR125580, CARHR062760, CARHR259980, CARHR083350, CARHR139030, CARHR038460, CARHR206000, CARHR167980, CARHR263880, CARHR154820, CARHR102980, CARHR230440, CARHR285030, CARHR042420, CARHR041990, CARHR201860, CARHR146200, CARHR154840, CARHR051110, CARHR214350, CARHR196260, CARHR093110, CARHR042030, CARHR254960, CARHR273710,
CARHR059160, CARHR216360, CARHR230410, CARHR263820, CARHR228010, CARHR101020, CARHR230490, CARHR154790, CARHR137010, CARHR285040, CARHR054170, CARHR059130, CARHR194860, CARHR230520, CARHR179300, CARHR166440, CARHR273240, CARHR027890, CARHR274580, CARHR196780, CARHR007340, CARHR166920, CARHR059250, CARHR137390, CARHR056870,
CARHR154800, CARHR234190, CARHR126740, CARHR237470, CARHR154250, CARHR054130, CARHR019680, CARHR052330, CARHR241290, CARHR236910, CARHR181960, CARHR101850, CARHR056080, CARHR059270, CARHR066910, CARHR155720, CARHR263980, CARHR137370, CARHR108900, CARHR125490, CARHR287860, CARHR201830, CARHR196850, CARHR177530, CARHR159460,
CARHR167840, CARHR041940, CARHR067620, CARHR073210, CARHR154230, CARHR196840, CARHR283640, CARHR271400, CARHR214400, CARHR059360, CARHR166190, CARHR254900, CARHR050370, CARHR083590, CARHR249670, CARHR152670, CARHR041960, CARHR237440, CARHR254860, CARHR192340, CARHR119010, CARHR122220, CARHR059070, CARHR214380, CARHR113110,
CARHR122160, CARHR154830, CARHR214340, CARHR052420, CARHR228050, CARHR252980, CARHR218310, CARHR107040, CARHR056880, CARHR059230, CARHR149660, CARHR263940, CARHR150500, CARHR276500, CARHR186080, CARHR159160, CARHR135700, CARHR007320, CARHR122180, CARHR039100, CARHR273250, CARHR279190, CARHR007350, CARHR184390, CARHR254930,
CARHR003540, CARHR147320, CARHR043750, CARHR122150, CARHR287770, CARHR156220, CARHR190360, CARHR214430, CARHR137030, CARHR168060, CARHR253000, CARHR124320, CARHR031800, CARHR201030, CARHR201890, CARHR215420, CARHR167960, CARHR109680, CARHR102140, CARHR041950, CARHR055990, CARHR111580, CARHR205530, CARHR122230, CARHR072370,
CARHR104520, CARHR140540, CARHR201840, CARHR192330, CARHR075730, CARHR056890, CARHR260770, CARHR163300, CARHR052310, CARHR115860, CARHR168070, CARHR228060, CARHR040380, CARHR122140, CARHR250630, CARHR041970, CARHR059200, CARHR258600, CARHR104650, CARHR227960, CARHR000990, CARHR136090, CARHR151540, CARHR255000, CARHR125570,
CARHR165420, CARHR059140, CARHR042010, CARHR100480, CARHR021660, CARHR136230, CARHR137680, CARHR162880, CARHR023030, CARHR050790, CARHR179360, CARHR154480, CARHR234210, CARHR156240, CARHR230660, CARHR167970, CARHR187750, CARHR039620, CARHR165340, CARHR184400, CARHR129550, CARHR187760, CARHR166250, CARHR273170, CARHR228040,
CARHR174660, CARHR200150, CARHR050990
